Carbon fixation in photosynthetic organisms - Thermovirga lienii
KEGG pathway tli00710
Organism: Thermovirga lienii (Prokaryotes > Bacteria > Synergistota > Thermovirga)
The steps and any description are KEGG's general ones. This genome's genes are matched to them by orthology.
Class: Metabolism > Energy metabolism

## Reductive pentose phosphate cycle (Calvin cycle) (module M00165, partly present)
1) CO2 + D-Ribulose 1,5-bisphosphate => 3-Phospho-D-glycerate. Reaction R00024. No gene is listed for this step.
2) 3-Phospho-D-glycerate => 3-Phospho-D-glyceroyl phosphate. ATP + 3-Phospho-D-glycerate <=> ADP + 3-Phospho-D-glyceroyl phosphate (R01512, EC 2.7.2.3). Catalysed by phosphoglycerate kinase: Tlie_0996.
3) 3-Phospho-D-glyceroyl phosphate => D-Glyceraldehyde 3-phosphate. D-Glyceraldehyde 3-phosphate + Orthophosphate + NAD+ <=> 3-Phospho-D-glyceroyl phosphate + NADH + H+ (R01061, EC 1.2.1.12). Catalysed by glyceraldehyde 3-phosphate dehydrogenase (phosphorylating): Tlie_0995.
4) D-Glyceraldehyde 3-phosphate <=> Glycerone phosphate (R01015, EC 5.3.1.1). Catalysed by triosephosphate isomerase (TIM): Tlie_0997.
5) D-Glyceraldehyde 3-phosphate + Glycerone phosphate => D-Fructose 1,6-bisphosphate. D-Fructose 1,6-bisphosphate <=> Glycerone phosphate + D-Glyceraldehyde 3-phosphate (R01068, EC 4.1.2.13). Catalysed by fructose-bisphosphate aldolase, class II: Tlie_1382.
6) D-Fructose 1,6-bisphosphate => D-Fructose 6-phosphate. D-Fructose 1,6-bisphosphate + H2O <=> D-Fructose 6-phosphate + Orthophosphate (R00762, EC 3.1.3.11). Catalysed by fructose-1,6-bisphosphatase II: Tlie_1077.
7) D-Fructose 6-phosphate + D-Glyceraldehyde 3-phosphate <=> D-Erythrose 4-phosphate + D-Xylulose 5-phosphate (R01067, EC 2.2.1.1). Catalysed by transketolase: Tlie_1372, Tlie_1373, Tlie_1477, Tlie_1478, Tlie_1281.
8) D-Erythrose 4-phosphate + Glycerone phosphate => Sedoheptulose 1,7-bisphosphate. Sedoheptulose 1,7-bisphosphate <=> Glycerone phosphate + D-Erythrose 4-phosphate (R01829, EC 4.1.2.13). Catalysed by fructose-bisphosphate aldolase, class II: Tlie_1382.
9) From the product of step 7: D-Erythrose 4-phosphate + D-Fructose 6-phosphate => Sedoheptulose 7-phosphate + D-Glyceraldehyde 3-phosphate. Sedoheptulose 7-phosphate + D-Glyceraldehyde 3-phosphate <=> D-Erythrose 4-phosphate + D-Fructose 6-phosphate (R08575, EC 2.2.1.2). Catalysed by transaldolase: Tlie_0579.
10) From the product of step 8: Sedoheptulose 1,7-bisphosphate => Sedoheptulose 7-phosphate. Reaction R01845. No gene is listed for this step.
11) Sedoheptulose 7-phosphate + D-Glyceraldehyde 3-phosphate <=> D-Ribose 5-phosphate + D-Xylulose 5-phosphate (R01641, EC 2.2.1.1). Catalysed by transketolase: Tlie_1372, Tlie_1373, Tlie_1477, Tlie_1478, Tlie_1281.
12) D-Ribose 5-phosphate <=> D-Ribulose 5-phosphate (R01056, EC 5.3.1.6). Catalysed by ribose 5-phosphate isomerase A: Tlie_0387.
13) From the product of step 11: D-Xylulose 5-phosphate => D-Ribulose 5-phosphate. D-Ribulose 5-phosphate <=> D-Xylulose 5-phosphate (R01529, EC 5.1.3.1). Catalysed by ribulose-phosphate 3-epimerase: Tlie_0847.
14) D-Ribulose 5-phosphate => D-Ribulose 1,5-bisphosphate. Reaction R01523. No gene is listed for this step.

## Further reactions
Pyruvate => Phosphoenolpyruvate. ATP + Pyruvate + Orthophosphate <=> AMP + Phosphoenolpyruvate + Diphosphate (R00206, EC 2.7.9.1). Catalysed by pyruvate, orthophosphate dikinase: Tlie_0785.
Oxaloacetate => Phosphoenolpyruvate. ATP + Oxaloacetate <=> ADP + Phosphoenolpyruvate + CO2 (R00341, EC 4.1.1.49). Catalysed by phosphoenolpyruvate carboxykinase (ATP): Tlie_1871.
